Arginine biosynthesis in Candidatus Gullanella endobia

Genome GCF_900048035.1 (Gammaproteobacteria); 3 of 12 orthologous groups present.

- CarA, Carbamoylphosphate synthase small subunit (COG0505; EC 6.3.5.5): FVIR_RS01125 (WP_067497867.1, 388 aa)
  hydrogencarbonate + L-glutamine + 2 ATP + H2O = carbamoyl phosphate + L-glutamate + 2 ADP + phosphate + 2 H(+)
- CarB, Carbamoylphosphate synthase large subunit (COG0458; EC 6.3.5.5): FVIR_RS01120 (WP_067497863.1, 1073 aa)
  hydrogencarbonate + L-glutamine + 2 ATP + H2O = carbamoyl phosphate + L-glutamate + 2 ADP + phosphate + 2 H(+)
- ArgF, Ornithine carbamoyltransferase (COG0078; EC 2.1.3.3): FVIR_RS01935 (WP_067498643.1, 338 aa)
  carbamoyl phosphate + L-ornithine = L-citrulline + phosphate + H(+)
Not found in this genome: ArgA (COG1246), ArgJ (COG1364), ArgB (COG0548), ArgC (COG0002), ArgD (COG0160), ArgD (COG4992), ArgE (COG0624), ArgG (COG0137), ArgH (COG0165)
